One subsystem of EMBL GEMs Oceanibulbus indolifex HEL 45, a genome-scale metabolic model of Oceanibulbus indolifex HEL 45: 3 reactions and 2 genes.
The model file names no subsystems; reactions are grouped by the subsystem or pathway that their identifiers have in BiGG, VMH, KEGG or MetaCyc, so a group may be only a fragment of its pathway.

reaction | equation | compartment | EC | gene rule | PMID
Acetoin dehydrogenase | NAD+ + R Acetoin → H+ + NADH + Diacetyl | cytosol | 1.1.1.303 | WP_007117688.1 | -
Acetoin dehydrogenase | NADP+ + R Acetoin → H+ + NADPH + Diacetyl | cytosol | - | WP_007117688.1 | -
HCO3 equilibration reaction | CO2 + H2O ⇌ H+ + Bicarbonate | cytosol | 4.2.1.1 | WP_007118701.1 (can also be spontaneous) | -

Subsystem: Butanoate metabolism